Protein ubiquitination in Trametes versicolor FP-101664 SS1

Class: Protein modification. Proteins placed by automatic annotation (unreviewed entries).

Other members. Genes: TRAVEDRAFT_67610 (R7S734), TRAVEDRAFT_136831 (R7S759), TRAVEDRAFT_175976 (R7S771)
